One subsystem of mitoYeastGEM (mitoYeast-GEM), a genome-scale metabolic model of Saccharomyces cerevisiae S288C: 7 reactions and 9 genes.

1. GPI-anchor assembly, step 2, EC 3.5.1.89
   6-(N-acetyl-alpha-D-glucosaminyl)-1-phosphatidyl-1D-myo-inositol + H2O <=> 6-(alpha-D-glucosaminyl)-1-phosphatidyl-1D-myo-inositol + acetate + H+  (endoplasmic reticulum)
   Genes: GPI12 [YMR281W]

2. acylation of GPI inositol at 2 position, GPI-anchor assembly, step 3, EC 2.3.-.-
   6-(alpha-D-glucosaminyl)-1-phosphatidyl-1D-myo-inositol + palmitoyl-CoA <=> 6-(alpha-D-glucosaminyl)-O-acyl-1-phosphatidyl-1D-myo-inositol + CoA  (endoplasmic reticulum)
   Genes: GWT1 [YJL091C]

3. GPI-anchor assembly, step 5, EC 2.4.1.-
   6-(alpha-D-glucosaminyl)-O-acyl-1-phosphatidyl-1D-myo-inositol + dolichyl D-mannosyl phosphate <=> 6-O-[alpha-D-mannosyl-(1->4)-alpha-D-glucosaminyl]-O-acyl-1-phosphatidyl-1D-myo-inositol + dolichyl phosphate  (endoplasmic reticulum)
   Genes: PBN1 [YCL052C] and GPI14 [YJR013W]

4. GPI-anchor assembly, step 6, EC 2.-.-.-
   6-O-[alpha-D-mannosyl-(1->4)-alpha-D-glucosaminyl]-O-acyl-1-phosphatidyl-1D-myo-inositol + phosphatidylethanolamine backbone <=> 6-O-{2-O-[(2-aminoethyl)phosphoryl]-alpha-D-mannosyl-(1->4)-alpha-D-glucosaminyl}-O-acyl-1-phosphatidyl-1D-myo-inositol  (endoplasmic reticulum)
   Genes: MCD4 [YKL165C]

5. GPI-anchor assembly, step 7, EC 2.4.1.-
   6-O-{2-O-[(2-aminoethyl)phosphoryl]-alpha-D-mannosyl-(1->4)-alpha-D-glucosaminyl}-O-acyl-1-phosphatidyl-1D-myo-inositol + dolichyl D-mannosyl phosphate <=> 6-O-{alpha-D-mannosyl-(1->6)-2-O-[(2-aminoethyl)phosphoryl]-alpha-D-mannosyl-(1->4)-alpha-D-glucosaminyl}-O-acyl-1-phosphatidyl-1D-myo-inositol + dolichyl phosphate  (endoplasmic reticulum)
   Genes: GPI18 [YBR004C]

6. GPI-anchor assembly, step 8, EC 2.4.1.-
   6-O-{alpha-D-mannosyl-(1->6)-2-O-[(2-aminoethyl)phosphoryl]-alpha-D-mannosyl-(1->4)-alpha-D-glucosaminyl}-O-acyl-1-phosphatidyl-1D-myo-inositol + dolichyl D-mannosyl phosphate <=> 6-O-{alpha-D-mannosyl-(1->2)-alpha-D-mannosyl-(1->6)-2-O-[(2-aminoethyl)phosphoryl]-alpha-D-mannosyl-(1->4)-alpha-D-glucosaminyl}-O-acyl-1-phosphatidyl-1D-myo-inositol  (endoplasmic reticulum)
   Genes: GPI10 [YGL142C]

7. GPI-anchor assembly, step 9, EC 2.-.-.-
   6-O-{alpha-D-mannosyl-(1->2)-alpha-D-mannosyl-(1->6)-2-O-[(2-aminoethyl)phosphoryl]-alpha-D-mannosyl-(1->4)-alpha-D-glucosaminyl}-O-acyl-1-phosphatidyl-1D-myo-inositol + phosphatidylethanolamine backbone <=> 6-[6-(2-aminoethylphosphoryl)-alpha-mannosyl-(1->6)-2-(2-aminoethylphosphoryl)-alpha-mannosyl-(1->6)-alpha-2-(2-aminoethylphosphoryl)mannosyl-(1->4)-alpha-glucosaminyl]-O-acyl-1-phosphatidyl-1D-myo-inositol + diglyceride backbone  (endoplasmic reticulum)
   Genes: GPI11 [YDR302W] or GPI13 [YLL031C]

Genes: GWT1, GPI12, PBN1, GPI14, MCD4, GPI18, GPI10, GPI11, GPI13

Subsystem: Glycosylphosphatidylinositol (GPI)-anchor biosynthesis